Organism: Filobacillus milosensis. Proteins placed by automatic annotation (unreviewed entries).

Other members. Genes: lspA (E3U55_05535, A0A4Y8IP84)

Pathway: lipoprotein biosynthesis (signal peptide cleavage) (protein modification) in Filobacillus milosensis.
